Organism: Nocardioides pocheonensis. Proteins placed by automatic annotation (unreviewed entries).

Sub-pathway: (R)-pantoate from 3-methyl-2-oxobutanoate
Step 1 of 2: 3-methyl-2-oxobutanoate hydroxymethyltransferase (EC 2.1.2.11). Genes: panB (EFL26_13765, A0A3N0GPC8)
  (6R)-5,10-methylene-5,6,7,8-tetrahydrofolate + 3-methyl-2-oxobutanoate + H2O = 2-dehydropantoate + (6S)-5,6,7,8-tetrahydrofolate [RHEA:11824]

Sub-pathway: beta-alanine from L-aspartate
Step 1 of 1: aspartate 1-decarboxylase (EC 4.1.1.11). Genes: panD (EFL26_04190, A0A3N0GW83)
  L-aspartate + H(+) = beta-alanine + CO2 [RHEA:19497]

Sub-pathway: (R)-pantothenate from (R)-pantoate and beta-alanine
Step 1 of 1: pantoate--beta-alanine ligase (AMP-forming) (EC 6.3.2.1). Genes: panC (EFL26_04195, A0A3N0GWN1)
  (R)-pantoate + beta-alanine + ATP = (R)-pantothenate + AMP + diphosphate + H(+) [RHEA:10912]

Pathway: (R)-pantothenate biosynthesis (cofactor biosynthesis) in Nocardioides pocheonensis.
